Organism: Eragrostis curvula
Source: MapMan bin assignment (PLAZA 5.0)

Genes assigned to this bin (4):
EJB05_06704 EJB05_36009 EJB05_06719 EJB05_07874

MapMan bin: Nucleotide metabolism > pyrimidines > catabolism > alanine aminotransferase (PYD4)
Identifier: 6.2.4.6
Parent bin: Nucleotide metabolism > pyrimidines > catabolism
